Photosynthesis > photophosphorylation > photosystem II > PS-II complex > reaction center complex > component D1/PsbA
Acer truncatum, MapMan bin assignment (PLAZA 5.0)

Identifier: 1.1.1.2.1.1
Parent bin: Photosynthesis > photophosphorylation > photosystem II > PS-II complex > reaction center complex

Genes assigned to this bin (1):
- Atru.chr6.756
